Organism: Desmonostoc muscorum LEGE 12446. Proteins placed by automatic annotation (unreviewed entries).

Sub-pathway: 5-phospho-alpha-D-ribose 1-diphosphate from D-ribose 5-phosphate (route I)
Step 1 of 1: ribose-phosphate diphosphokinase (EC 2.7.6.1). Genes: prs (IQ276_17060, A0A8J7D181)
  D-ribose 5-phosphate + ATP = 5-phospho-alpha-D-ribose 1-diphosphate + AMP + H(+) [RHEA:15609]

Pathway: 5-phospho-alpha-D-ribose 1-diphosphate biosynthesis (metabolic intermediate biosynthesis) in Desmonostoc muscorum LEGE 12446.
